KBase model GCF_000025625.1: Ubiquinone and other terpenoid-quinone biosynthesis
Organism: Natrialba magadii ATCC 43099
14 reactions and 13 genes.
The model file names no subsystems; reactions are grouped by the subsystem or pathway that their identifiers have in BiGG, VMH, KEGG or MetaCyc, so a group may be only a fragment of its pathway.

- 2-Oxoglutarate + L-Tyrosine ⇌ L-Glutamate + p-hydroxyphenylpyruvate in the cytosol. L-Tyrosine:2-oxoglutarate aminotransferase (EC 2.6.1.1, 2.6.1.5, 2.6.1.57), encoded by (NMAG_RS17075 and NMAG_RS15775 and NMAG_RS00480 and NMAG_RS02555 and NMAG_RS08565 and NMAG_RS05355) or hisC [NMAG_RS02855]. KEGG R00734.
- Chorismate ⇌ Isochorismate in the cytosol. Chorismate hydroxymutase (EC 5.4.4.2, 5.4.99.6), encoded by NMAG_RS17260 or NMAG_RS17260. KEGG R01717.
- 2-Oxoglutarate + H+ + Isochorismate → CO2 + 2-Succinyl-5-enolpyruvyl-6-hydroxy-3-cyclohexene-1-carboxylate in the cytosol. 2-succinyl-5-enolpyruvyl-6-hydroxy-3-cyclohexene-1-carboxylate synthase (EC 2.2.1.9), encoded by menD [NMAG_RS17255]. KEGG R08165.
- 2-Succinyl-5-enolpyruvyl-6-hydroxy-3-cyclohexene-1-carboxylate → Pyruvate + SHCHC in the cytosol. 2-succinyl-6-hydroxy-2,4-cyclohexadiene-1-carboxylate synthase (EC 4.2.99.20), no gene assigned. KEGG R08166.
- SHCHC → H2O + Succinylbenzoate in the cytosol. (1R,6R)-6-hydroxy-2-succinylcyclohexa-2,4-diene-1-carboxylate hydrolyase (2-succinylbenzoate-forming) (EC 4.2.1.113), encoded by NMAG_RS17200. KEGG R04031.
- ATP + CoA + Succinylbenzoate → PPi + AMP + H+ + Succinylbenzoyl-CoA in the cytosol. O-Succinylbenzoate:CoA ligase (AMP-forming) (EC 6.2.1.26), encoded by NMAG_RS17195. KEGG R04030.
- Succinylbenzoyl-CoA → CoA + 1-4-Dihydroxy-2-naphthoate in the cytosol. O-Succinylbenzoyl-CoA 1,4-dihydroxy-2-naphthoate-lyase (EC 4.1.3.36), encoded by NMAG_RS17225. KEGG R04150.
- H+ + Succinylbenzoyl-CoA → H2O + 1,4-Dihydroxy-2-naphthoyl-CoA in the cytosol. 4-(2-carboxyphenyl)-4-oxobutanoyl-CoA dehydratase (cyclizing) (EC 4.1.3.36), encoded by NMAG_RS17225. KEGG R07263.
- 4-Hydroxybenzoate + Farnesylfarnesylgeraniol → PPi + H+ + 3-Octaprenyl-4-hydroxybenzoate in the cytosol. all-trans-octaprenyl-diphosphate:4-hydroxybenzoate 3-octaprenyltransferase (EC 2.5.1.-, 2.5.1.39), no gene assigned. KEGG R05615.
- H+ + 3-Octaprenyl-4-hydroxybenzoate → CO2 + 2-Octaprenylphenol in the cytosol. 3-octaprenyl-4-hydroxybenzoate carboxy-lyase (EC 4.1.1.-), encoded by NMAG_RS10165. KEGG R04986.
- S-Adenosyl-L-methionine + 2-Octaprenyl-6-methoxy-1,4-benzoquinone → S-Adenosyl-homocysteine + H+ + 2-Octaprenyl-3-methyl-6-methoxy-1,4-benzoquinone in the cytosol. rxn03397_c0 (EC 2.1.1.201), no gene assigned. KEGG R04990.
- NADPH + O2 + H+ + 2-Octaprenyl-3-methyl-6-methoxy-1,4-benzoquinone → H2O + NADP + 2-Octaprenyl-3-methyl-5-hydroxy-6-methoxy-1,4-benzoquinone in the cytosol. 2-Octaprenyl-3-methyl-6-methoxy-1,4-benzoquinone ,NADPH2:oxygen oxidoreductase (EC 1.14.13.-), no gene assigned. KEGG R06146.
- S-Adenosyl-L-methionine + 2-Octaprenyl-3-methyl-5-hydroxy-6-methoxy-1,4-benzoquinone → S-Adenosyl-homocysteine + H+ + Ubiquinone-8 in the cytosol. 3-demethylubiquinone-9 3-o-methyltransferase (EC 2.1.1.64), no gene assigned. KEGG R05614.
- S-Adenosyl-L-methionine + 2-Octaprenyl-6-hydroxyphenol → S-Adenosyl-homocysteine + H+ + 2-Octaprenyl-6-methoxyphenol in the cytosol. S-adenosyl-L-methionine:3-(all-trans-octaprenyl)benzene-1,2-diol 2-O-methyltransferase (EC 2.1.1.222), no gene assigned. KEGG R04988.